Organism: Lonicera japonica
Source: MapMan bin assignment (PLAZA 5.0)

Subgroup 1 (5):
Lj1A183T51, Lj1A816T35, Lj2C1038T4, Lj3E979T3, Lj8P142T42

Subgroup 2 (4):
Lj2A1147T75, Lj3A380G19, Lj3C387T5, Lj3C687G6

Subgroup 3 (11):
Lj4C761T11, Lj4A42T74, Lj4A199G78, Lj1A1134T64, Lj4A67T60, Lj9A326T73, Lj1A948T47, Lj5C216T7, Lj2C8T6, Lj9C326T4, Lj2C449G4

MapMan bin: Multi-process regulation > Rop-GTPase regulatory system > ROP GTPase effector activities
Identifier: 27.4.5
Parent bin: Multi-process regulation > Rop-GTPase regulatory system
Child terms with annotated genes: Multi-process regulation > Rop-GTPase regulatory system > ROP GTPase effector activities > GTPase effector (RIP) (5); Multi-process regulation > Rop-GTPase regulatory system > ROP GTPase effector activities > GTPase effector (RIC) (4); Multi-process regulation > Rop-GTPase regulatory system > ROP GTPase effector activities > GTPase effector (BDR) (11)
